EMBL GEMs Bifidobacterium psychraerophilum LMG 21775: Nucleotide Salvage Pathway
Organism: Bifidobacterium psychraerophilum LMG 21775
48 reactions and 31 genes.
The model file names no subsystems; reactions are grouped by the subsystem or pathway that their identifiers have in BiGG, VMH, KEGG or MetaCyc, so a group may be only a fragment of its pathway.

1. Adenosine deaminase (ADA), EC 3.5.4.4
   Adenosine + H+ + H2O => Inosine + Ammonium  (cytosol)
   Genes: WP_033496101.1

2. Insosine kinase (INSK), EC 2.7.1.73
   ATP + Inosine => ADP + H+ + IMP  (cytosol)

3. Adenylate kinase (ADK1), EC 2.7.4.3
   AMP + ATP <=> 2 ADP  (cytosol)
   Genes: WP_033494758.1

4. Adentylate kinase (GTP) (ADK3), EC 2.7.4.4
   AMP + GTP <=> ADP + GDP  (cytosol)
   Genes: WP_033494758.1

5. Ap4A synthetase (AP4AS), EC 2.7.7
   2 ATP + H+ => P1,P4-Bis(5'-adenosyl) tetraphosphate + Diphosphate  (cytosol)
   Genes: WP_033494824.1

6. Ap4A hydrolase (AP4AH), EC 3.6.1.41
   P1,P4-Bis(5'-adenosyl) tetraphosphate + H2O => 2 ADP + 2 H+  (cytosol)

7. ATP amine hydrolysis (spontaneous) (ATPHs), EC 3.5.4.18
   ATP + H+ + H2O => ITP + Ammonium  (cytosol)
   Genes: none (spontaneous)

8. Adentylate kinase (ITP) (ADK4)
   AMP + ITP <=> ADP + IDP  (cytosol)
   Genes: WP_033494758.1

9. Nucleoside triphosphate pyrophosphorylase (itp) (NTPP9), EC 3.6.1.8
   H2O + ITP => H+ + IMP + Diphosphate  (cytosol)
   Genes: WP_033498062.1

10. Cytosine deaminase (CSND), EC 3.5.4.1
   Cytosine + H+ + H2O => Ammonium + Uracil  (cytosol)
   Genes: WP_051921533.1

11. Uracil phosphoribosyltransferase (UPPRT), EC 2.4.2.9
   5-Phospho-alpha-D-ribose 1-diphosphate + Uracil => Diphosphate + UMP  (cytosol)
   Genes: WP_033494554.1

12. UMP kinase (UMPK), EC 2.7.4.4
   ATP + UMP <=> ADP + UDP  (cytosol)
   Genes: WP_033496415.1 or WP_033496461.1

13. Cytidylate kinase (CMP) (CYTK1), EC 2.7.4.25
   ATP + CMP <=> ADP + CDP  (cytosol)
   Genes: WP_033496415.1

14. Ribonucleoside-diphosphate reductase (CDP) (RNDR3), EC 1.17.4.1
   CDP + Reduced thioredoxin => DCDP + H2O + Oxidized thioredoxin  (cytosol)
   Genes: (WP_033494699.1 and WP_033494701.1) or (WP_033494699.1 and WP_051921950.1)

15. Cytidylate kinase (dCMP) (CYTK2), EC 2.7.4.25
   ATP + DCMP <=> ADP + DCDP  (cytosol)
   Genes: WP_033496415.1

16. Deoxyadenosine deaminase (DADA), EC 3.5.4.4
   Deoxyadenosine + H+ + H2O => Deoxyinosine + Ammonium  (cytosol)
   Genes: WP_033496101.1

17. Purine-nucleoside phosphorylase (Deoxyinosine) (PUNP6), EC 2.4.2.4
   Deoxyinosine + Phosphate <=> 2-Deoxy-D-ribose 1-phosphate + Hypoxanthine  (cytosol)

18. Purine-nucleoside phosphorylase (Deoxyadenosine) (PUNP2), EC 2.4.2.1
   Deoxyadenosine + Phosphate <=> 2-Deoxy-D-ribose 1-phosphate + Adenine  (cytosol)

19. Adenine phosphoribosyltransferase (ADPT), EC 2.4.2.8
   Adenine + 5-Phospho-alpha-D-ribose 1-diphosphate => AMP + Diphosphate  (cytosol)
   Genes: WP_033496402.1

20. Purine-nucleoside phosphorylase (Adenosine) (PUNP1), EC 2.4.2.1
   Adenosine + Phosphate <=> Adenine + Alpha-D-Ribose 1-phosphate  (cytosol)

21. Purine-nucleoside phosphorylase (Guanosine) (PUNP3), EC 2.4.2.15
   Guanosine + Phosphate <=> Guanine + Alpha-D-Ribose 1-phosphate  (cytosol)

22. Guanine phosphoribosyltransferase (GUAPRT), EC 2.4.2.8
   Guanine + 5-Phospho-alpha-D-ribose 1-diphosphate => GMP + Diphosphate  (cytosol)
   Genes: WP_033496402.1 or WP_081884279.1

23. Guanylate kinase (GMP:ATP) (GK1), EC 2.7.4.8
   ATP + GMP <=> ADP + GDP  (cytosol)
   Genes: WP_033496659.1

24. Hypoxanthine phosphoribosyltransferase (Hypoxanthine) (HXPRT), EC 2.4.2.8
   Hypoxanthine + 5-Phospho-alpha-D-ribose 1-diphosphate => IMP + Diphosphate  (cytosol)
   Genes: WP_081884279.1

25. Deoxyadenylate kinase (DADK), EC 2.7.4.3
   ATP + DAMP <=> ADP + DADP  (cytosol)
   Genes: WP_033494758.1

26. Deoxyguanylate kinase (dGMP:ATP) (DGK1), EC 2.7.4.8
   ATP + DGMP <=> ADP + DGDP  (cytosol)
   Genes: WP_033496659.1

27. Nucleoside-diphosphate kinase (ATP:dGDP) (NDPK5), EC 2.7.4.6
   ATP + DGDP <=> ADP + DGTP  (cytosol)

28. Nucleoside triphosphate tripolyhydrolase (NTPTP1), EC 3.1.5.1
   DGTP + H2O => Deoxyguanosine + Inorganic triphosphate  (cytosol)
   Genes: WP_033498282.1

29. Diguanylate cyclase (DGUNC)
   2 GTP => 2 Diphosphate + Cyclic diguanosine monophosphate  (cytosol)
   Genes: WP_033495650.1 or WP_033497200.1 or WP_051921429.1 or WP_081884129.1 or WP_081884155.1 or WP_081884266.1

30. GTP diphosphohydrolase (GTPH1), EC 3.6.1.5
   GTP + 2 H2O => GMP + 2 H+ + 2 Phosphate  (cytosol)
   Genes: WP_081884374.1

31. GTP amine hydrolysis (spontaneous) (GTPHs)
   GTP + H+ + H2O => Ammonium + XTP  (cytosol)
   Genes: none (spontaneous)

32. Nucleoside triphosphate pyrophosphorylase (xtp) (NTPP11), EC 3.6.1.66
   H2O + XTP => H+ + Diphosphate + Xanthosine 5'-phosphate  (cytosol)
   Genes: WP_033498062.1

33. Linear diguanylate phosphodiesterase (LDGUNPD)
   H2O + 5-Phosphoguanylyl(3->5)guanosine => 2 GMP + H+  (cytosol)

34. Nicotinate-nucleotide adenylyltransferase (NNATr), EC 2.7.7.18
   ATP + H+ + Nicotinate D-ribonucleotide <=> Deamino-NAD+ + Diphosphate  (cytosol)
   Genes: WP_033496892.1 or WP_081884337.1

35. Nucleoside triphosphate tripolyhydrolase (NTPTP2)
   GTP + H2O => Guanosine + Inorganic triphosphate  (cytosol)
   Genes: WP_033498282.1

36. Pyruvate kinase(2) (PYK2), EC 2.7.1.40
   H+ + Phosphoenolpyruvate + UDP => Pyruvate + UTP  (cytosol)

37. Ribonucleoside triphosphate reductase  UTP (RNTR4), EC 1.17.4.2
   Reduced thioredoxin + UTP => DUTP + H2O + Oxidized thioredoxin  (cytosol)
   Genes: WP_033496056.1 or WP_033498021.1

38. DUTP diphosphatase (DUTPDP), EC 3.6.1.23
   DUTP + H2O => DUMP + H+ + Diphosphate  (cytosol)
   Genes: WP_033495263.1

39. Thymidylate synthase (TMDS), EC 2.1.1.45
   DUMP + 5,10-Methylenetetrahydrofolate => 7,8-Dihydrofolate + DTMP  (cytosol)
   Genes: WP_033494841.1 or WP_081884449.1

40. DTMP kinase (DTMPK), EC 2.7.4.9
   ATP + DTMP <=> ADP + DTDP  (cytosol)
   Genes: WP_033494582.1

41. Nucleoside-diphosphate kinase (ATP:dTDP) (NDPK4), EC 2.7.4.6
   ATP + DTDP <=> ADP + DTTP  (cytosol)

42. Uridylate kinase (dUMP) (URIDK2r), EC 2.7.4.9
   ATP + DUMP <=> ADP + DUDP  (cytosol)
   Genes: WP_033494582.1

43. Nucleoside-diphosphate kinase (ATP:dUDP) (NDPK6), EC 2.7.4.6
   ATP + DUDP <=> ADP + DUTP  (cytosol)

44. Ribonucleoside-diphosphate reductase (GDP) (RNDR2), EC 1.17.4.1
   GDP + Reduced thioredoxin => DGDP + H2O + Oxidized thioredoxin  (cytosol)
   Genes: WP_033494699.1 and WP_033494701.1

45. Ribonucleoside triphosphate reductase  ATP (RNTR1), EC 1.17.4.2
   ATP + Reduced thioredoxin => DATP + H2O + Oxidized thioredoxin  (cytosol)
   Genes: WP_033496056.1 or WP_033498021.1

46. Ribonucleoside triphosphate reductase  GTP (RNTR2), EC 1.17.4.2
   GTP + Reduced thioredoxin => DGTP + H2O + Oxidized thioredoxin  (cytosol)
   Genes: WP_033496056.1 or WP_033498021.1

47. Ribonucleoside triphosphate reductase  CTP (RNTR3), EC 1.17.4.2
   CTP + Reduced thioredoxin => DCTP + H2O + Oxidized thioredoxin  (cytosol)
   Genes: WP_033496056.1 or WP_033498021.1

48. DCTP deaminase (DCTPD), EC 3.5.4.13
   DCTP + H+ + H2O => DUTP + Ammonium  (cytosol)
   Genes: WP_051921535.1